Organism: Brucella microti CCM 4915. Proteins placed by automatic annotation (unreviewed entries).

Member. Genes: entD (BMI_II12, C7LGL6)
  apo-[aryl-carrier protein] + CoA = holo-[aryl-carrier protein] + adenosine 3',5'-bisphosphate + H(+) [RHEA:48404]
  apo-[peptidyl-carrier protein] + CoA = holo-[peptidyl-carrier protein] + adenosine 3',5'-bisphosphate + H(+) [RHEA:46228]

Pathway: enterobactin biosynthesis (siderophore biosynthesis) in Brucella microti CCM 4915.
